Lysine degradation - Moraxella haemolytica
KEGG pathway mhac00310
Organism: Moraxella haemolytica (Prokaryotes > Bacteria > other Gammaproteobacteria > Moraxella)
Derived from the reference map by orthology, which does not show that the pathway is active here.
Class: Metabolism > Amino acid metabolism

[Reactions]
- 5-Aminopentanoate <=> 5-Oxopentanoate. 5-Aminopentanoate + 2-Oxoglutarate <=> 5-Oxopentanoate + L-Glutamate (R02274, EC 2.6.1.48). Catalysed by 4-aminobutyrate aminotransferase / (S)-3-amino-2-methylpropionate transaminase / 5-aminovalerate transaminase: gabT (LU276_01490).
- 5-Oxopentanoate <=> Glutarate. 5-Oxopentanoate + NAD+ + H2O <=> Glutarate + NADH + H+ (R02401, EC 1.2.1.20). Catalysed by succinate-semialdehyde dehydrogenase / glutarate-semialdehyde dehydrogenase: LU276_01495.
- Crotonoyl-CoA => (S)-3-Hydroxybutanoyl-CoA. (S)-3-Hydroxybutanoyl-CoA <=> Crotonoyl-CoA + H2O (R03026, EC 4.2.1.17). Catalysed by 3-hydroxyacyl-CoA dehydrogenase / enoyl-CoA hydratase / 3-hydroxybutyryl-CoA epimerase / enoyl-CoA isomerase: fadB (LU276_00395).
- (S)-3-Hydroxybutanoyl-CoA <=> Acetoacetyl-CoA. (S)-3-Hydroxybutanoyl-CoA + NAD+ <=> Acetoacetyl-CoA + NADH + H+ (R01975, EC 1.1.1.35). Catalysed by 3-hydroxyacyl-CoA dehydrogenase / enoyl-CoA hydratase / 3-hydroxybutyryl-CoA epimerase / enoyl-CoA isomerase: fadB.
- Acetoacetyl-CoA => Acetyl-CoA. 2 Acetyl-CoA <=> CoA + Acetoacetyl-CoA (R00238, EC 2.3.1.9). Catalysed by acetyl-CoA C-acetyltransferase: LU276_03300.
- [Dihydrolipoyllysine-residue succinyltransferase] S-glutaryldihydrolipoyllysine => Glutaryl-CoA. Glutaryl-CoA + Enzyme N6-(dihydrolipoyl)lysine <=> CoA + [Dihydrolipoyllysine-residue succinyltransferase] S-glutaryldihydrolipoyllysine (R02571, EC 2.3.1.61). Catalysed by 2-oxoglutarate dehydrogenase E2 component (dihydrolipoamide succinyltransferase): odhB (LU276_00320).
- Enzyme N6-(dihydrolipoyl)lysine => Enzyme N6-(lipoyl)lysine. Enzyme N6-(dihydrolipoyl)lysine + NAD+ <=> Enzyme N6-(lipoyl)lysine + NADH + H+ (R07618, EC 1.8.1.4). Catalysed by dihydrolipoyl dehydrogenase: lpdA (LU276_00325).

[Compounds on the reference map, across all species]
Acetyl-CoA; 2-Oxoglutarate; Glycine; Succinate; L-Lysine; Thiamin diphosphate; Butanoyl-CoA; Acetoacetate; 2-Oxoadipate; Acetoacetyl-CoA; L-Pipecolate; 5-Aminopentanoate; N6-(L-1,3-Dicarboxypropyl)-L-lysine; (S)-2,3,4,5-Tetrahydropyridine-2-carboxylate; Carnitine; Glutarate; Glutaryl-CoA; D-Lysine; Crotonoyl-CoA; L-2-Aminoadipate; 5-Aminopentanamide; (R)-2-Hydroxyglutarate; (3S)-3,6-Diaminohexanoate; (S)-3-Hydroxybutanoyl-CoA; 4-Trimethylammoniobutanal; 4-Trimethylammoniobutanoate; (3S,5S)-3,5-Diaminohexanoate; Procollagen 5-hydroxy-L-lysine; (3S)-3-Hydroxy-N6,N6,N6-trimethyl-L-lysine; Cadaverine; Protein lysine; N6-Acetyl-L-lysine; 5-Acetamidopentanoate; (S)-2-Hydroxyglutarate; 6-Amino-2-oxohexanoate; 5-Oxopentanoate; 5-Phosphooxy-L-lysine; (S)-5-Amino-3-oxohexanoic acid; N6,N6,N6-Trimethyl-L-lysine; D-Lysopine; L-2-Aminoadipate 6-semialdehyde; Delta1-Piperideine-2-carboxylate; 5-(D-Galactosyloxy)-L-lysine-procollagen; (2R,5S)-2,5-Diaminohexanoate; L-3-Aminobutyryl-CoA; Protein N6-methyl-L-lysine; Protein N6,N6-dimethyl-L-lysine; Protein N6,N6,N6-trimethyl-L-lysine; 6-Acetamido-2-oxohexanoate; 2-Amino-5-oxohexanoate; [Dihydrolipoyllysine-residue succinyltransferase] S-glutaryldihydrolipoyllysine; 5-Aminopentanal; Enzyme N6-(lipoyl)lysine; Enzyme N6-(dihydrolipoyl)lysine; L-Hydroxylysine; 4-Carboxy-1-hydroxybutyryl-ThPP

[Related pathways]
- Citrate cycle (TCA cycle); Lysine biosynthesis; Biotin metabolism
